Ascorbate and aldarate metabolism - Niabella yanshanensis
KEGG pathway nyn00053
Organism: Niabella yanshanensis (Prokaryotes > Bacteria > Bacteroidota > Niabella)
Derived from the reference map by orthology, which does not show that the pathway is active here.
Class: Metabolism > Carbohydrate metabolism

Reactions
- UDP-glucose => UDP-glucuronate. UDP-glucose + H2O + 2 NAD+ <=> UDP-glucuronate + 2 NADH + 2 H+ (R00286, EC 1.1.1.22). Catalysed by UDPglucose 6-dehydrogenase: U0035_15655.
- beta-D-Glucuronoside => D-Glucuronate. H2O + beta-D-Glucuronoside <=> D-Glucuronate + Alcohol (R01478, EC 3.2.1.31). Catalysed by beta-glucuronidase: U0035_22865.
- L-Gulonate <=> L-Gulono-1,4-lactone. L-Gulono-1,4-lactone + H2O <=> L-Gulonate (R02933, EC 3.1.1.17). Catalysed by gluconolactonase: U0035_09760.
- L-Ribulose 5-phosphate <=> D-Xylulose 5-phosphate (R05850, EC 5.1.3.4). Catalysed by L-ribulose-5-phosphate 4-epimerase: U0035_16935.
- myo-Inositol => D-Glucuronate. myo-Inositol + Oxygen <=> D-Glucuronate + H2O (R01184, EC 1.13.99.1). Catalysed by inositol oxygenase: U0035_01410.
- L-Galactose => L-Galactono-1,4-lactone. L-Galactose + NAD+ <=> L-Galactono-1,4-lactone + NADH + H+ (R07675, EC 1.1.1.122). Catalysed by D-threo-aldose 1-dehydrogenase: U0035_13855.
- D-Glucuronolactone <=> D-Glucarate. D-Glucuronolactone + NAD+ + 2 H2O <=> D-Glucarate + NADH + H+ (R02957, EC 1.2.1.3). Catalysed by aldehyde dehydrogenase (NAD+): U0035_12635.
- 2,5-Dioxopentanoate <=> 2-Oxoglutarate. 2,5-Dioxopentanoate + NADP+ + H2O <=> 2-Oxoglutarate + NADPH + H+ (R00264, EC 1.2.1.26, 1.2.1.3). Catalysed by aldehyde dehydrogenase (NAD+): U0035_12635; 2,5-dioxopentanoate dehydrogenase: U0035_02535.
- 2-Dehydro-3-deoxy-D-xylonate <=> 2,5-Dioxopentanoate. 2-Dehydro-3-deoxy-D-xylonate <=> 2,5-Dioxopentanoate + H2O (R09186, EC 4.2.1.141). Catalysed by 2-dehydro-3-deoxy-D-arabinonate dehydratase: U0035_01105.

Compounds on the reference map, across all species
Pyruvate; 2-Oxoglutarate; UDP-glucose; Ascorbate; GDP-mannose; myo-Inositol; UDP-glucuronate; D-Glucuronate; D-Arabinose; D-Xylulose 5-phosphate; L-Arabinose; D-Galacturonate; 2,5-Dioxopentanoate; L-Arabinonate; D-Tagaturonate; UDP-D-galacturonate; 3-Dehydro-L-gulonate; D-Arabinono-1,4-lactone; 5-Dehydro-4-deoxy-D-glucarate; 2-Dehydro-3-deoxy-L-arabinonate; L-Gulonate; D-Glucarate; D-Arabinonate; D-Galactarate; L-Gulono-1,4-lactone; Monodehydroascorbate; L-Ribulose 5-phosphate; L-Arabinono-1,4-lactone; L-Galactono-1,4-lactone; 2-Hydroxy-3-oxopropanoate; Threonate; L-Galactose; GDP-L-galactose; D-Glucuronolactone; beta-D-Glucuronoside; 3-Dehydro-L-threonate; L-xylo-Hexulonolactone; L-Xylulose 5-phosphate; 2-Dehydro-3-deoxy-D-xylonate; 2-Dehydro-3-deoxy-D-glucarate; 1-Phospho-alpha-D-galacturonate; (4R,5S)-4,5,6-Trihydroxy-2,3-dioxohexanoate; D-Glucuronate 1-phosphate; L-Xylonate; L-Lyxonate; Dehydroascorbate; Dehydro-D-arabinono-1,4-lactone; 3-Dehydro-L-gulonate 6-phosphate; L-Gulose; L-Gulose 1-phosphate; GDP-L-gulose; beta-L-Galactose 1-phosphate; L-Galactonate; L-Ascorbate 6-phosphate; D-Galactaro-1,5-lactone; D-Galactaro-1,4-lactone; L-Galactono-1,5-lactone

Related pathways
- Citrate cycle (TCA cycle); Pentose and glucuronate interconversions; Fructose and mannose metabolism; Amino sugar and nucleotide sugar metabolism; Glyoxylate and dicarboxylate metabolism
